One subsystem of EMBL GEMs Paraburkholderia megapolitana LMG 23650, a genome-scale metabolic model of Paraburkholderia megapolitana LMG 23650: 35 reactions and 40 genes.
The model file names no subsystems; reactions are grouped by the subsystem or pathway that their identifiers have in BiGG, VMH, KEGG or MetaCyc, so a group may be only a fragment of its pathway.

- N2-Acetyl-L-ornithine + H2O => Acetate + Ornithine in the cytosol. Acetylornithine deacetylase (EC 3.5.1.16), encoded by WP_091016534.1.
- Carbamoyl phosphate + Ornithine <=> L-Citrulline + H+ + Phosphate in the cytosol. Ornithine carbamoyltransferase (EC 2.1.3.3), encoded by WP_091011198.1.
- L-Aspartate + ATP + L-Citrulline => AMP + N(omega)-(L-Arginino)succinate + H+ + Diphosphate in the cytosol. Argininosuccinate synthase (EC 6.3.4.5), encoded by WP_091015448.1.
- N(omega)-(L-Arginino)succinate <=> L-Arginine + Fumarate in the cytosol. Argininosuccinate lyase (EC 4.3.2.1), encoded by WP_091006706.1 or WP_091010856.1 or WP_091015448.1.
- L-Arginine + H+ => Agmatine + CO2 in the cytosol. Arginine decarboxylase (EC 4.1.1.19), encoded by WP_091010853.1.
- Agmatine + H2O => Putrescine + Urea in the cytosol. Agmatinase (EC 3.5.3.11), encoded by WP_091007352.1.
- 2-Oxoglutarate + Putrescine => 4-Aminobutanal + L-Glutamate in the cytosol. Putrescine Transaminase (EC 2.6.1.82), encoded by WP_091017866.1.
- 4-Aminobutanal + H2O + NAD+ => 4-Aminobutanoate + 2 H+ + NADH in the cytosol. Aminobutyraldehyde dehydrogenase (EC 1.2.1.3), encoded by WP_091007923.1 or WP_091010405.1.
- 4-Aminobutanoate + 2-Oxoglutarate => L-Glutamate + Succinic semialdehyde in the cytosol. 4-aminobutyrate transaminase (EC 2.6.1.19), encoded by WP_091008877.1 or WP_091011444.1 or WP_091013733.1 or WP_091017866.1.
- Acetyl-CoA + L-Glutamate => N-Acetyl-L-glutamate + CoA + H+ in the cytosol. N-acetylglutamate synthase (EC 2.3.1.1), encoded by WP_091010969.1 or WP_091014407.1.
- N-Acetyl-L-glutamate + ATP => N-Acetyl-L-glutamyl 5-phosphate + ADP in the cytosol. Acetylglutamate kinase (EC 2.7.2.8), encoded by WP_091019422.1.
- N-Acetyl-L-glutamate 5-semialdehyde + NADP+ + Phosphate <=> N-Acetyl-L-glutamyl 5-phosphate + H+ + NADPH in the cytosol. N-acetyl-g-glutamyl-phosphate reductase (EC 1.2.1.38), encoded by WP_091017174.1.
- N2-Acetyl-L-ornithine + 2-Oxoglutarate <=> N-Acetyl-L-glutamate 5-semialdehyde + L-Glutamate in the cytosol. Acetylornithine transaminase (EC 2.6.1.11), encoded by WP_091011269.1 or WP_091013733.1 or WP_091018897.1.
- N-Acetyl-L-glutamate 5-semialdehyde + H2O => Acetate + L-Glutamate 5-semialdehyde in the cytosol. N-acetylornithine deacetylase, encoded by WP_091016534.1.
- L-Glutamate 5-semialdehyde => 1-Pyrroline-5-carboxylate + H+ + H2O in the cytosol. L-glutamate 5-semialdehyde dehydratase (spontaneous), spontaneous (no gene).
- 1-Pyrroline-5-carboxylate + 2 H2O + NAD+ => L-Glutamate + H+ + NADH in the cytosol. 1-pyrroline-5-carboxylate dehydrogenase (EC 1.5.1.12), encoded by WP_091017080.1.
- ATP + L-Glutamate => ADP + L-Glutamate 5-phosphate in the cytosol. Glutamate 5-kinase (EC 2.7.2.11), encoded by WP_091010983.1.
- L-Glutamate 5-phosphate + H+ + NADPH => L-Glutamate 5-semialdehyde + NADP+ + Phosphate in the cytosol. Glutamate-5-semialdehyde dehydrogenase (EC 1.2.1.41), encoded by WP_091009873.1.
- 1-Pyrroline-5-carboxylate + 2 H+ + NADPH => NADP+ + L-Proline in the cytosol. Pyrroline-5-carboxylate reductase (EC 1.5.1.2), encoded by WP_091009999.1.
- FAD + L-Proline => 1-Pyrroline-5-carboxylate + FADH2 + H+ in the cytosol. Proline dehydrogenase (EC 1.5.99.8), encoded by WP_091017080.1.
- H2O + NAD+ + Succinic semialdehyde => 2 H+ + NADH + Succinate in the cytosol. Succinate-semialdehyde dehydrogenase (NAD) (EC 1.2.1.24), encoded by WP_091006519.1 or WP_091007652.1.
- H2O + NADP+ + Succinic semialdehyde => 2 H+ + NADPH + Succinate in the cytosol. Succinate-semialdehyde dehydrogenase (NADP) (EC 1.2.1.79), encoded by WP_091006519.1 or WP_091007652.1 or WP_091010052.1 or WP_091012774.1.
- L-Arginine + Pyruvate <=> L-Alanine + 2-Oxoarginine in the cytosol. L Arginine pyruvate transaminase (EC 2.6.1.84), encoded by WP_091012298.1.
- H+ + 2-Oxoarginine => CO2 + 4-Guanidinobutanal in the cytosol. Oxoarginine decarboxylase (EC 4.1.1.75), no gene assigned.
- H2O + NAD+ + 4-Guanidinobutanal => 2 H+ + NADH + 4 Guanidinobutanoate in the cytosol. 4 Guanidinobutanoate (EC 1.2.1.54), encoded by WP_091007355.1.
- H2O + 4 Guanidinobutanoate => 4-Aminobutanoate + Urea in the cytosol. 4-Guanidinobutanoate amidinohydrolase (EC 3.5.3.7), encoded by WP_091013290.1.
- L-Arginine + Succinyl-CoA => CoA + H+ + N2-Succinyl-L-arginine in the cytosol. Arginine succinyltransferase (EC 2.3.1.109), encoded by WP_091018895.1.
- 2 H+ + 2 H2O + N2-Succinyl-L-arginine => CO2 + 2 Ammonium + N2-Succinyl-L-ornithine in the cytosol. Succinylarginine dihydrolase (EC 3.5.3.23), encoded by WP_091018890.1 or WP_091018897.1.
- 2-Oxoglutarate + N2-Succinyl-L-ornithine => L-Glutamate + N2-Succinyl-L-glutamate 5-semialdehyde in the cytosol. Succinylornithine transaminase (EC 2.6.1.81), encoded by WP_091018890.1 or WP_091018897.1.
- H2O + NAD+ + N2-Succinyl-L-glutamate 5-semialdehyde => 2 H+ + NADH + N2-Succinyl-L-glutamate in the cytosol. Succinylglutamic semialdehyde dehydrogenase (EC 1.2.1.71), encoded by WP_091018893.1.
- H2O + N2-Succinyl-L-glutamate => L-Glutamate + Succinate in the cytosol. Succinylglutamate desuccinylase (EC 3.5.1.96), encoded by WP_091018888.1.
- Ornithine => Ammonium + L-Proline in the cytosol. Ornithine cyclodeaminase (EC 4.3.1.12), encoded by WP_091008323.1 or WP_091018967.1.
- 2-Oxoglutarate + Ornithine => L-Glutamate + L-Glutamate 5-semialdehyde in the cytosol. Ornithine transaminase (EC 2.6.1.13), encoded by WP_091011269.1.
- H2O + L-Prolinylglycine => Glycine + L-Proline in the cytosol. Aminopeptidase (pro-gly), encoded by WP_091010821.1 or WP_091011448.1.
- 2 ATP + L-Glutamine + H2O + Bicarbonate => 2 ADP + Carbamoyl phosphate + L-Glutamate + 2 H+ + Phosphate in the cytosol. Carbamoyl-phosphate synthase (glutamine-hydrolysing) (EC 6.3.5.5), encoded by WP_091020032.1 or WP_091020034.1 or (WP_091020032.1 and WP_091020034.1).

Genes: WP_091008877.1, WP_091011444.1, WP_091013733.1, WP_091017866.1, WP_091007923.1, WP_091010405.1, WP_091019422.1, WP_091010969.1, WP_091014407.1, WP_091016534.1, WP_091011269.1, WP_091018897.1, WP_091007352.1, WP_091017174.1, WP_091010821.1, WP_091011448.1, WP_091010853.1, WP_091006706.1, WP_091010856.1, WP_091015448.1, WP_091012298.1, WP_091018895.1, WP_091020032.1, WP_091020034.1, WP_091009873.1, WP_091007355.1, WP_091010983.1, WP_091013290.1, WP_091011198.1, WP_091008323.1, WP_091018967.1, WP_091017080.1, WP_091009999.1, WP_091018890.1, WP_091018888.1, WP_091018893.1, WP_091006519.1, WP_091007652.1, WP_091010052.1, WP_091012774.1

Subsystem: Arginine and proline metabolism